Cornified envelope formation - Bifidobacterium eulemuris
KEGG pathway beu04382
Organism: Bifidobacterium eulemuris (Prokaryotes > Bacteria > Actinomycetota > Bifidobacterium)
Derived from the reference map by orthology, which does not show that the pathway is active here.
Class: Organismal Systems > Development and regeneration

[Genes]
BE0216_09115: glycosyl hydrolase family 30 [K01201; EC 3.2.1.45]
BE0216_09120: glycosyl hydrolase family 30 [K01201; EC 3.2.1.45]
BE0216_10470: glycoside hydrolase family 30 protein [K01201; EC 3.2.1.45]
BE0216_10475: glycosyl hydrolase family 30 [K01201; EC 3.2.1.45]
BE0216_05735: C1 family peptidase [K01372; EC 3.4.22.40]
BE0216_11045: C1 family peptidase [K01372; EC 3.4.22.40]
